MapMan bin: 2 > 3 > 7
Species: Solanum tuberosum
Database: MapMan bin assignment (Mercator4 v7, UniTato)
Identifier: 2.3.7
Parent bin: Cellular respiration > tricarboxylic acid cycle

Genes assigned to this bin (1):
- Soltu.DM.09G023760
